Organism: Solanum lycopersicum
Source: MapMan bin assignment (MapMan store resource 539)

Component (1):
- LOC101261194 (uncharacterized LOC101261194)

Component (1):
LOC101244924

MapMan bin: DNA damage response > homologous recombination repair (HR) > Smc5-Smc6 complex > NSE5-NSE6 subcomplex
Identifier: 14.3.4.3
Parent bin: DNA damage response > homologous recombination repair (HR) > Smc5-Smc6 complex
Child terms with annotated genes: DNA damage response > homologous recombination repair (HR) > Smc5-Smc6 complex > NSE5-NSE6 subcomplex > component NSE5 (1); DNA damage response > homologous recombination repair (HR) > Smc5-Smc6 complex > NSE5-NSE6 subcomplex > component NSE6/SNI1 (1)
